L-leucine biosynthesis in Pararhizobium polonicum

Class: Amino-acid biosynthesis. Proteins placed by automatic annotation (unreviewed entries).

Sub-pathway: L-leucine from 3-methyl-2-oxobutanoate
Step 1 of 4: 2-isopropylmalate synthase (EC 2.3.3.13). Genes: leuA (ADU59_22490, A0A1C7NX28)
  3-methyl-2-oxobutanoate + acetyl-CoA + H2O = (2S)-2-isopropylmalate + CoA + H(+) [RHEA:21524]
Step 2 of 4: 3-isopropylmalate dehydratase (EC 4.2.1.33). Genes: leuD (ADU59_20595, A0A1C7NXK8), leuC (ADU59_16605, A0A1C7NZ65)
  (2R,3S)-3-isopropylmalate = (2S)-2-isopropylmalate [RHEA:32287]
Step 3 of 4: 3-isopropylmalate dehydrogenase (EC 1.1.1.85). Genes: leuB (ADU59_20570, A0A1C7NY29)
  (2R,3S)-3-isopropylmalate + NAD(+) = 4-methyl-2-oxopentanoate + CO2 + NADH [RHEA:32271]
Step 4 of 4: branched-chain-amino-acid transaminase (EC 2.6.1.42). Genes: ilvE (ADU59_22750, A0A1C7NW69)
  L-isoleucine + 2-oxoglutarate = (S)-3-methyl-2-oxopentanoate + L-glutamate [RHEA:24801]
  L-valine + 2-oxoglutarate = 3-methyl-2-oxobutanoate + L-glutamate [RHEA:24813]
  L-leucine + 2-oxoglutarate = 4-methyl-2-oxopentanoate + L-glutamate [RHEA:18321]
